Folate biosynthesis - Sporomusa carbonis
KEGG pathway scao00790
Organism: Sporomusa carbonis (Prokaryotes > Bacteria > other Bacillota > Sporomusa)
Projected from a reference pathway through KEGG orthologs, so not all of it need apply to this organism.
Class: Metabolism > Metabolism of cofactors and vitamins

Tetrahydrofolate biosynthesis, GTP => THF (module M00126, partly present):
1. GTP => Formamidopyrimidine nucleoside triphosphate. GTP + H2O <=> Formamidopyrimidine nucleoside triphosphate (R00428, EC 3.5.4.16). Catalysed by GTP cyclohydrolase IB: folE2 (SCACP_14740).
2. Formamidopyrimidine nucleoside triphosphate => 2,5-Diaminopyrimidine nucleoside triphosphate. Formamidopyrimidine nucleoside triphosphate + H2O <=> 2,5-Diaminopyrimidine nucleoside triphosphate + Formate (R05046, EC 3.5.4.16). Catalysed by GTP cyclohydrolase IB: folE2.
3. 2,5-Diaminopyrimidine nucleoside triphosphate <=> 2,5-Diamino-6-(5'-triphosphoryl-3',4'-trihydroxy-2'-oxopentyl)-amino-4-oxopyrimidine (R05048, EC 3.5.4.16). Catalysed by GTP cyclohydrolase IB: folE2.
4. 2,5-Diamino-6-(5'-triphosphoryl-3',4'-trihydroxy-2'-oxopentyl)-amino-4-oxopyrimidine => 7,8-Dihydroneopterin 3'-triphosphate. 7,8-Dihydroneopterin 3'-triphosphate + H2O <=> 2,5-Diamino-6-(5'-triphosphoryl-3',4'-trihydroxy-2'-oxopentyl)-amino-4-oxopyrimidine (R04639, EC 3.5.4.16). Catalysed by GTP cyclohydrolase IB: folE2.
5. 7,8-Dihydroneopterin 3'-triphosphate => Dihydroneopterin phosphate. Reaction R04638. No gene is listed for this step.
6. Dihydroneopterin phosphate => 7,8-Dihydroneopterin. Reaction R04621. No gene is listed for this step.
Alternative to steps 5-6: 7,8-Dihydroneopterin 3'-triphosphate => 7,8-Dihydroneopterin. 7,8-Dihydroneopterin 3'-triphosphate + 3 H2O <=> 7,8-Dihydroneopterin + 3 Orthophosphate (R04620, EC 3.1.3.1). Catalysed by alkaline phosphatase: phoA (SCACP_01750).
7. 7,8-Dihydroneopterin => 6-(Hydroxymethyl)-7,8-dihydropterin. 7,8-Dihydroneopterin <=> Glycolaldehyde + 6-(Hydroxymethyl)-7,8-dihydropterin (R03504, EC 4.1.2.25). Catalysed by 7,8-dihydroneopterin aldolase/epimerase/oxygenase: folB (SCACP_15950).
8. 6-(Hydroxymethyl)-7,8-dihydropterin => 6-Hydroxymethyl-7,8-dihydropterin diphosphate. ATP + 6-(Hydroxymethyl)-7,8-dihydropterin <=> AMP + 6-Hydroxymethyl-7,8-dihydropterin diphosphate (R03503, EC 2.7.6.3). Catalysed by 2-amino-4-hydroxy-6-hydroxymethyldihydropteridine diphosphokinase: folK (SCACP_15960).
9. From the product of step 7: 6-(Hydroxymethyl)-7,8-dihydropterin => Dihydropteroate. 6-(Hydroxymethyl)-7,8-dihydropterin + 4-Aminobenzoate <=> Dihydropteroate + H2O (R03066, EC 2.5.1.15). Catalysed by dihydropteroate synthase: SCACP_15940.
10. From the product of step 8: 6-Hydroxymethyl-7,8-dihydropterin diphosphate => Dihydropteroate. 6-Hydroxymethyl-7,8-dihydropterin diphosphate + 4-Aminobenzoate <=> Diphosphate + Dihydropteroate (R03067, EC 2.5.1.15). Catalysed by dihydropteroate synthase: SCACP_15940.
11. Dihydropteroate => Dihydrofolate. ATP + Dihydropteroate + L-Glutamate <=> ADP + Orthophosphate + Dihydrofolate (R02237, EC 6.3.2.12, 6.3.2.17). Catalysed by dihydrofolate synthase / folylpolyglutamate synthase: fpgS (SCACP_13140).
12. Dihydrofolate <=> Tetrahydrofolate. Reaction R00936 or R00939. No gene is listed for this step.

PreQ1 biosynthesis, GTP => 7-Aminomethyl-7-deazaguanine (module M00988, partly present):
1. GTP => Formamidopyrimidine nucleoside triphosphate. Reaction R00428 (folE2), as in step 1 of module M00126.
2. Formamidopyrimidine nucleoside triphosphate => 2,5-Diaminopyrimidine nucleoside triphosphate. Reaction R05046 (folE2), as in step 2 of module M00126.
3. 2,5-Diaminopyrimidine nucleoside triphosphate => 2,5-Diamino-6-(5'-triphosphoryl-3',4'-trihydroxy-2'-oxopentyl)-amino-4-oxopyrimidine. Reaction R05048 (folE2), as in step 3 of module M00126.
4. 2,5-Diamino-6-(5'-triphosphoryl-3',4'-trihydroxy-2'-oxopentyl)-amino-4-oxopyrimidine => 7,8-Dihydroneopterin 3'-triphosphate. Reaction R04639 (folE2), as in step 4 of module M00126.
5. 7,8-Dihydroneopterin 3'-triphosphate => 6-Carboxy-5,6,7,8-tetrahydropterin. 7,8-Dihydroneopterin 3'-triphosphate + H2O <=> 6-Carboxy-5,6,7,8-tetrahydropterin + Acetaldehyde + Triphosphate (R09959, EC 4.1.2.50). Catalysed by 6-pyruvoyltetrahydropterin/6-carboxytetrahydropterin synthase: SCACP_17670.
6. 6-Carboxy-5,6,7,8-tetrahydropterin => 7-Carboxy-7-carbaguanine. 6-Carboxy-5,6,7,8-tetrahydropterin <=> 7-Carboxy-7-carbaguanine + Ammonia (R10002, EC 4.3.99.3). Catalysed by 7-carboxy-7-deazaguanine synthase: queE (SCACP_17660).
7. 7-Carboxy-7-carbaguanine => 7-Cyano-7-carbaguanine. 2 ATP + Ammonia + 7-Carboxy-7-carbaguanine <=> 2 AMP + 2 Diphosphate + 7-Cyano-7-carbaguanine (R09978, EC 6.3.4.20). Catalysed by 7-cyano-7-deazaguanine synthase: queC (SCACP_14730).
8. 7-Cyano-7-carbaguanine => 7-Aminomethyl-7-carbaguanine. Reaction R07605. No gene is listed for this step.

Molybdenum cofactor biosynthesis, GTP => molybdenum cofactor (module M00880, partly present):
1. GTP => (8S)-3',8-Cyclo-7,8-dihydroguanosine 5'-triphosphate. GTP + S-Adenosyl-L-methionine + Reduced acceptor <=> (8S)-3',8-Cyclo-7,8-dihydroguanosine 5'-triphosphate + 5'-Deoxyadenosine + L-Methionine + Acceptor (R09394, EC 4.1.99.22). Catalysed by GTP 3',8-cyclase: moaA_3 (SCACP_23030).
2. (8S)-3',8-Cyclo-7,8-dihydroguanosine 5'-triphosphate => Precursor Z. (8S)-3',8-Cyclo-7,8-dihydroguanosine 5'-triphosphate + H2O <=> Precursor Z + Diphosphate (R11372, EC 4.6.1.17). Catalysed by cyclic pyranopterin monophosphate synthase: moaC (SCACP_22960).
3. Precursor Z => Molybdopterin. Reaction R09395. No gene is listed for this step.
4. Molybdopterin => Adenylated molybdopterin. ATP + Molybdopterin <=> Diphosphate + Adenylated molybdopterin (R09726, EC 2.7.7.75). Catalysed by molybdopterin adenylyltransferase: mog (SCACP_22940).
5. Adenylated molybdopterin => Molybdoenzyme molybdenum cofactor. Adenylated molybdopterin + Molybdate <=> Molybdoenzyme molybdenum cofactor + AMP + H2O (R09735, EC 2.10.1.1). Catalysed by molybdopterin molybdotransferase: SCACP_22980, moeA (SCACP_22990).

Further reactions:
GTP => 2,5-Diamino-6-(5-phospho-D-ribosylamino)pyrimidin-4(3H)-one. GTP + 4 H2O <=> Formate + 2,5-Diamino-6-(5-phospho-D-ribosylamino)pyrimidin-4(3H)-one + 2 Orthophosphate (R00425, EC 3.5.4.25). Catalysed by 3,4-dihydroxy 2-butanone 4-phosphate synthase / GTP cyclohydrolase II: ribBA (SCACP_17920).
7,8-Dihydroneopterin 3'-triphosphate => 6-Pyruvoyltetrahydropterin. 7,8-Dihydroneopterin 3'-triphosphate <=> 6-Pyruvoyltetrahydropterin + Triphosphate (R04286, EC 4.2.3.12). Catalysed by 6-pyruvoyltetrahydropterin/6-carboxytetrahydropterin synthase: SCACP_17670.
7,8-Dihydroneopterin => 7,8-Dihydroxanthopterin. 7,8-Dihydroneopterin + Oxygen <=> 7,8-Dihydroxanthopterin + Formate + Glycolaldehyde (R11037, EC 1.13.11.81). Catalysed by 7,8-dihydroneopterin aldolase/epimerase/oxygenase: folB.
7,8-Dihydroneopterin <=> 7,8-Dihydromonapterin (R11073, EC 5.1.99.8). Catalysed by 7,8-dihydroneopterin aldolase/epimerase/oxygenase: folB.
4-(beta-D-Ribofuranosyl)aniline 5'-phosphate + 6-Hydroxymethyl-7,8-dihydropterin diphosphate => N-[(7,8-Dihydropterin-6-yl)methyl]-4-(beta-D-ribofuranosyl)aniline 5'-phosphate. 6-Hydroxymethyl-7,8-dihydropterin diphosphate + 4-(beta-D-Ribofuranosyl)aniline 5'-phosphate <=> N-[(7,8-Dihydropterin-6-yl)methyl]-4-(beta-D-ribofuranosyl)aniline 5'-phosphate + Diphosphate (R10339, EC 2.5.1.105). Catalysed by 7,8-dihydropterin-6-yl-methyl-4-(beta-D-ribofuranosyl)aminobenzene 5'-phosphate synthase: SCACP_28900.
Tetrahydrofolate <=> THF-L-glutamate. ATP + Tetrahydrofolate + L-Glutamate <=> ADP + Orthophosphate + THF-L-glutamate (R00942, EC 6.3.2.17). Catalysed by dihydrofolate synthase / folylpolyglutamate synthase: fpgS.
Molybdoenzyme molybdenum cofactor => Cytidylyl molybdenum cofactor. Molybdoenzyme molybdenum cofactor + CTP <=> Cytidylyl molybdenum cofactor + Diphosphate (R11582, EC 2.7.7.76). Catalysed by molybdenum cofactor cytidylyltransferase: pucB (SCACP_33510).
Chorismate => 4-Amino-4-deoxychorismate. Chorismate + L-Glutamine <=> 4-Amino-4-deoxychorismate + L-Glutamate (R01716, EC 2.6.1.85). Catalysed by para-aminobenzoate synthetase component I: pabB (SCACP_13030).
Chorismate => 4-Amino-4-deoxychorismate. Chorismate + 2 L-Glutamine + H2O <=> 4-Amino-4-deoxychorismate + 2 L-Glutamate + Ammonia (R12939, EC 2.6.1.123). Catalysed by 4-amino-4-deoxychorismate synthase (2-amino-4-deoxychorismate-forming) component II: pabA_1 (SCACP_13020).
THF-polyglutamate <=> THF-polyglutamate. ATP + THF-polyglutamate(n) + L-Glutamate <=> ADP + Orthophosphate + THF-polyglutamate(n+1) (R04241, EC 6.3.2.17). Catalysed by dihydrofolate synthase / folylpolyglutamate synthase: fpgS.
